Pathway: Vitamin B6 metabolism - Cnuibacter physcomitrellae
KEGG pathway cphy00750
Organism: Cnuibacter physcomitrellae (Prokaryotes > Bacteria > Actinomycetota > Cnuibacter)
Projected from a reference pathway through KEGG orthologs, so not all of it need apply to this organism.
Class: Metabolism > Metabolism of cofactors and vitamins

Reactions
2-Oxo-3-hydroxy-4-phosphobutanoate <=> O-Phospho-4-hydroxy-L-threonine. O-Phospho-4-hydroxy-L-threonine + 2-Oxoglutarate <=> 2-Oxo-3-hydroxy-4-phosphobutanoate + L-Glutamate (R05085, EC 2.6.1.52). Catalysed by phosphoserine aminotransferase: B5808_05460.
Pyridoxine phosphate => Pyridoxal phosphate. Pyridoxine phosphate + Oxygen <=> Hydrogen peroxide + Pyridoxal phosphate (R00278, EC 1.4.3.5). Catalysed by pyridoxamine 5'-phosphate oxidase: B5808_11760.
D-Ribose 5-phosphate + D-Glyceraldehyde 3-phosphate + L-Glutamine => Pyridoxal phosphate. D-Ribose 5-phosphate + D-Glyceraldehyde 3-phosphate + L-Glutamine <=> Pyridoxal phosphate + L-Glutamate + 3 H2O + Orthophosphate (R10089, EC 4.3.3.6). Catalysed by pyridoxal 5'-phosphate synthase pdxS subunit: B5808_09515; pyridoxal 5'-phosphate synthase pdxT subunit: B5808_09510.
O-Phospho-4-hydroxy-L-threonine => 4-Hydroxy-L-threonine. O-Phospho-4-hydroxy-L-threonine + H2O <=> 4-Hydroxy-L-threonine + Orthophosphate (R05086, EC 4.2.3.1). Catalysed by threonine synthase: B5808_10420.
Pyridoxine <=> Pyridoxal. Pyridoxine + NADP+ <=> Pyridoxal + NADPH + H+ (R01708, EC 1.1.1.65). Catalysed by pyridoxine 4-dehydrogenase: B5808_00535, B5808_00955.
Pyridoxal => Pyridoxal phosphate. ATP + Pyridoxal <=> ADP + Pyridoxal phosphate (R00174, EC 2.7.1.35). Catalysed by pyridoxine kinase: B5808_01175.
Pyridoxal <=> 4-Pyridoxolactone. Pyridoxal + NAD+ <=> 4-Pyridoxolactone + NADH + H+ (R01707, EC 1.1.1.107). Catalysed by pyridoxal 4-dehydrogenase: B5808_02085.
4-Pyridoxolactone => 4-Pyridoxate. 4-Pyridoxolactone + H2O <=> 4-Pyridoxate (R02992, EC 3.1.1.27). Catalysed by 4-pyridoxolactonase: B5808_02090.
3-Hydroxy-2-methylpyridine-5-carboxylate => 2-(Acetamidomethylene)succinate. 3-Hydroxy-2-methylpyridine-5-carboxylate + Oxygen + NADH + H+ <=> 2-(Acetamidomethylene)succinate + NAD+ (R03385, EC 1.14.13.242). Catalysed by 2-methyl-3-hydroxypyridine 5-carboxylic acid dioxygenase: B5808_02045.
2-(Acetamidomethylene)succinate => Succinate semialdehyde. 2-(Acetamidomethylene)succinate + 2 H2O <=> Acetate + Succinate semialdehyde + Ammonia + CO2 (R01649, EC 3.5.1.29). Catalysed by 2-(acetamidomethylene)succinate hydrolase: B5808_02065.
3-Hydroxy-2-methylpyridine-5-carboxylate => 2-(Acetamidomethylene)succinate. 3-Hydroxy-2-methylpyridine-5-carboxylate + Oxygen + NADPH + H+ <=> 2-(Acetamidomethylene)succinate + NADP+ (R03386, EC 1.14.13.242). Catalysed by 2-methyl-3-hydroxypyridine 5-carboxylic acid dioxygenase: B5808_02045.
Pyridoxine <=> Pyridoxal. Pyridoxine + Oxygen <=> Pyridoxal + Hydrogen peroxide (R01711, EC 1.1.3.12, 1.4.3.5). Catalysed by pyridoxamine 5'-phosphate oxidase: B5808_11760; pyridoxine 4-oxidase: B5808_02080.
Pyridoxine => Pyridoxine phosphate. ATP + Pyridoxine <=> ADP + Pyridoxine phosphate (R01909, EC 2.7.1.35). Catalysed by pyridoxine kinase: B5808_01175.
Pyridoxamine phosphate => Pyridoxal phosphate. Pyridoxamine phosphate + H2O + Oxygen <=> Pyridoxal phosphate + Ammonia + Hydrogen peroxide (R00277, EC 1.4.3.5). Catalysed by pyridoxamine 5'-phosphate oxidase: B5808_11760.
Pyridoxamine <=> Pyridoxal. Pyridoxamine + H2O + Oxygen <=> Pyridoxal + Ammonia + Hydrogen peroxide (R01710, EC 1.4.3.5). Catalysed by pyridoxamine 5'-phosphate oxidase: B5808_11760.
Pyridoxamine => Pyridoxamine phosphate. ATP + Pyridoxamine <=> ADP + Pyridoxamine phosphate (R02493, EC 2.7.1.35). Catalysed by pyridoxine kinase: B5808_01175.

Modules complete in this genome
Pyridoxal phosphate biosynthesis, R5P + glyceraldehyde-3P + glutamine => pyridoxal-P (M00916)
